Organism: Clostridium manihotivorum. Proteins placed by automatic annotation (unreviewed entries).

Sub-pathway: D-glyceraldehyde 3-phosphate and glycerone phosphate from D-glucose
Step 2 of 4: glucose-6-phosphate isomerase (EC 5.3.1.9). Genes: pgi (C1I91_05685, A0A3R5QS40)
  alpha-D-glucose 6-phosphate = beta-D-fructose 6-phosphate [RHEA:11816]
Step 3 of 4: diphosphate--fructose-6-phosphate 1-phosphotransferase (EC 2.7.1.90). Genes: pfp (C1I91_22580, A0A410DYQ2)
  beta-D-fructose 6-phosphate + diphosphate = beta-D-fructose 1,6-bisphosphate + phosphate + H(+) [RHEA:13613]
Step 3 of 4: 6-phosphofructokinase (EC 2.7.1.11). Genes: pfkA (C1I91_26785, A0A3R5UBN7), pfkA (C1I91_20910, A0A410DXR3)
  beta-D-fructose 6-phosphate + ATP = beta-D-fructose 1,6-bisphosphate + ADP + H(+) [RHEA:16109]

Sub-pathway: D-glyceraldehyde 3-phosphate from glycerone phosphate
Step 1 of 1: triose-phosphate isomerase (EC 5.3.1.1). Genes: tpiA (C1I91_24760, A0A410DZW5)
  D-glyceraldehyde 3-phosphate = dihydroxyacetone phosphate [RHEA:18585]

Sub-pathway: pyruvate from D-glyceraldehyde 3-phosphate
Step 2 of 5: phosphoglycerate kinase (EC 2.7.2.3). Genes: pgk (C1I91_24765, A0A410DZW0)
  (2R)-3-phosphoglycerate + ATP = (2R)-3-phospho-glyceroyl phosphate + ADP [RHEA:14801]
Step 3 of 5: phosphoglycerate mutase (2,3-diphosphoglycerate-dependent) (EC 5.4.2.11); phosphoglycerate mutase (2,3-diphosphoglycerate-independent) (EC 5.4.2.12). Genes: gpmI (C1I91_24755, A0A3R5R1I5), gpmA (C1I91_04800, A0A3R5UDR5)
  (2R)-2-phosphoglycerate = (2R)-3-phosphoglycerate [RHEA:15901]
Step 4 of 5: phosphopyruvate hydratase (EC 4.2.1.11). Genes: eno (C1I91_24700, A0A410DZR9)
  (2R)-2-phosphoglycerate = phosphoenolpyruvate + H2O [RHEA:10164]
Step 5 of 5: pyruvate kinase (EC 2.7.1.40). Genes: pyk (C1I91_26780, A0A3R5R209), pyk (C1I91_07500, A0A3R5TEG1), C1I91_21720 (A0A410DYE1)
  pyruvate + ATP = phosphoenolpyruvate + ADP + H(+) [RHEA:18157]

Pathway: glycolysis (carbohydrate degradation) in Clostridium manihotivorum.
